Riboflavin biosynthesis in Streptomyces viridochromogenes DSM 40736

Class: Cofactor biosynthesis. Proteins placed by automatic annotation (unreviewed entries).

Sub-pathway: 2-hydroxy-3-oxobutyl phosphate from D-ribulose 5-phosphate
Step 1 of 1: 3,4-dihydroxy-2-butanone-4-phosphate synthase (EC 4.1.99.12); GTP cyclohydrolase II (EC 3.5.4.25). Genes: ribBA (SSQG_01319, D9XI85)
  D-ribulose 5-phosphate = (2S)-2-hydroxy-3-oxobutyl phosphate + formate + H(+) [RHEA:18457]
  GTP + 4 H2O = 2,5-diamino-6-hydroxy-4-(5-phosphoribosylamino)-pyrimidine + formate + 2 phosphate + 3 H(+) [RHEA:23704]

Sub-pathway: 5-amino-6-(D-ribitylamino)uracil from GTP
Step 1 of 4: GTP cyclohydrolase II (EC 3.5.4.25). Genes: ribA (SSQG_03709, D9WYR2), ribA (SSQG_06606, D9X5V7)
  GTP + 4 H2O = 2,5-diamino-6-hydroxy-4-(5-phosphoribosylamino)-pyrimidine + formate + 2 phosphate + 3 H(+) [RHEA:23704]

Sub-pathway: riboflavin from 2-hydroxy-3-oxobutyl phosphate and 5-amino-6-(D-ribitylamino)uracil
Step 1 of 2: 6,7-dimethyl-8-ribityllumazine synthase (EC 2.5.1.78). Genes: ribH (SSQG_01318, D9XI84)
  (2S)-2-hydroxy-3-oxobutyl phosphate + 5-amino-6-(D-ribitylamino)uracil = 6,7-dimethyl-8-(1-D-ribityl)lumazine + phosphate + 2 H2O + H(+) [RHEA:26152]
